Gut microbiome atlas model msp_1869: Methane metabolism
Organism: unclassified Holdemanella (metagenomic species pangenome msp_1869)
3 reactions.
The model file names no subsystems; reactions are grouped by the subsystem or pathway that their identifiers have in BiGG, VMH, KEGG or MetaCyc, so a group may be only a fragment of its pathway.

reaction | equation | compartment | EC | gene rule | PMID
rxn00545: ATP:D-fructose-6-phosphate 1-phosphotransferase | ATP + D-fructose-6-phosphate => ADP + D-fructose-1,6-bisphosphate | cytosol | 2.7.1.11 | - | -
rxn07849 | H2O + Formylmethanofuran <=> Formate + Methanofuran | cytosol | 1.2.99.5 | - | -
rxn00103: Formate:NADP+ oxidoreductase | NADP + Formate => NADPH + CO2 | cytosol | 1.2.1.43 | - | -